Organism: Rattus norvegicus (translated from human by orthology)

Regulation collected from pathway and interaction resources:
Signalling regulators without a cited paper, each activates [this gene product]: A0A8I5ZY95, Sp1, Tnf [Wang]
A0A8I5ZY95 induces transcription of [this gene product] [ExTRI, GEREDB, NTNU.Curated, RegNetwork, TRED, TRRUST, DoRothEA confidence A; PMID 11115410, 11427482, 21406062]
Sp1 (Transcription factor Sp1) induces transcription of [this gene product] [ExTRI, NTNU.Curated, RegNetwork, TFactS, TRED, TRRD, TRRUST, DoRothEA confidence A; PMID 11124935, 11427482, 11476892]
Rela induces transcription of [this gene product] [DoRothEA-A, HTRI, HTRIdb, TRRUST, DoRothEA confidence A; PMID 14530285, 18226221]
Sp2 induces transcription of [this gene product] [ExTRI, TRRUST, DoRothEA confidence D; PMID 11124935, 11476892]
Sp3 induces transcription of [this gene product] [ExTRI, TRRUST, DoRothEA confidence D; PMID 11124935, 11476892]
A0A0G2JSI8 regulates transcription of [this gene product] [HTRIdb; PMID 20610535]
Creb1 (Cyclic AMP-responsive element-binding protein 1) induces transcription of [this gene product] [ExTRI, NTNU.Curated; PMID 21247894]
E2f3 induces transcription of [this gene product] [ExTRI, TFactS; PMID 17317269]
E2f4 induces transcription of [this gene product] [ARACNe-GTEx, ExTRI, NTNU.Curated, PAZAR, TFactS, DoRothEA confidence D; PMID 17317269]
Jun (Transcription factor Jun) induces transcription of [this gene product] [ExTRI, RegNetwork, TRED, TRRUST, DoRothEA confidence A; PMID 14530285]
Nfkb1 induces transcription of [this gene product] [RegNetwork, TFactS, TRED, TRRUST, DoRothEA confidence A; PMID 14530285]
Ppara (Peroxisome proliferator-activated receptor alpha) induces transcription of [this gene product] [ExTRI, NTNU.Curated; PMID 22271545]
Ppard induces transcription of [this gene product] [ExTRI, NTNU.Curated; PMID 22271545]
Yy1 represses transcription of [this gene product] [ExTRI, NTNU.Curated; PMID 21406062]
Binding partners, no direction known: A6K9L6 [HINT, HuRI, IntAct; PMID 33961781, 32296183]; [this gene product] [HINT, HuRI, IntAct; PMID 25075345, 27548429, 28553945, 30591370, 30776190, 34977903, 35293760, 37591318, 38342078, 25416956, 32296183]; Mat2b [BioGRID, HINT, HPRD, IntAct; PMID 12671891, 25075345, 27548429, 33961781, 25416956]

Target: Mat2a
Identifier: A0A8I6ALA1